GMP biosynthesis in Roseovarius atlanticus

Class: Purine metabolism. Proteins placed by automatic annotation (unreviewed entries).

Sub-pathway: GMP from XMP (L-Gln route)
Step 1 of 1: GMP synthase (glutamine-hydrolyzing) (EC 6.3.5.2). Genes: guaA (XM53_00540, A0A0T5NZI7)
  XMP + L-glutamine + ATP + H2O = GMP + L-glutamate + AMP + diphosphate + 2 H(+) [RHEA:11680]
